A KEGG organism pathway
Organism: Pontibacillus chungwhensis (Prokaryotes > Bacteria > Bacilli > Pontibacillus)
Derived from the reference map by orthology, which does not show that the pathway is active here.

Reaction sequence 1
Step 1: Palmitoyl-CoA => trans-Hexadec-2-enoyl-CoA. Palmitoyl-CoA + FAD <=> trans-Hexadec-2-enoyl-CoA + FADH2 (R01279, EC 1.3.8.7). Catalysed by acyl-CoA dehydrogenase: QNI29_12690.
Step 2: trans-Hexadec-2-enoyl-CoA <=> (S)-3-Hydroxyhexadecanoyl-CoA. (S)-3-Hydroxyhexadecanoyl-CoA <=> trans-Hexadec-2-enoyl-CoA + H2O (R04738, EC 4.2.1.17). Catalysed by enoyl-CoA hydratase: QNI29_13970; enoyl-CoA hydratase: QNI29_15590.
Step 3: (S)-3-Hydroxyhexadecanoyl-CoA <=> 3-Oxopalmitoyl-CoA. (S)-3-Hydroxyhexadecanoyl-CoA + NAD+ <=> 3-Oxopalmitoyl-CoA + NADH + H+ (R04737, EC 1.1.1.35). Catalysed by 3-hydroxyacyl-CoA dehydrogenase: QNI29_17155.
Step 4: 3-Oxopalmitoyl-CoA <=> Tetradecanoyl-CoA + Acetyl-CoA. Tetradecanoyl-CoA + Acetyl-CoA <=> CoA + 3-Oxopalmitoyl-CoA (R03991, EC 2.3.1.16). Catalysed by acetyl-CoA acyltransferase: QNI29_17150.
Step 5: Tetradecanoyl-CoA => trans-Tetradec-2-enoyl-CoA. Tetradecanoyl-CoA + FAD <=> trans-Tetradec-2-enoyl-CoA + FADH2 (R03990, EC 1.3.8.7). Catalysed by acyl-CoA dehydrogenase: QNI29_12690.
Step 6: trans-Tetradec-2-enoyl-CoA <=> (S)-3-Hydroxytetradecanoyl-CoA. (S)-3-Hydroxytetradecanoyl-CoA <=> trans-Tetradec-2-enoyl-CoA + H2O (R04740, EC 4.2.1.17). Catalysed by enoyl-CoA hydratase: QNI29_13970; enoyl-CoA hydratase: QNI29_15590.
Step 7: (S)-3-Hydroxytetradecanoyl-CoA <=> 3-Oxotetradecanoyl-CoA. (S)-3-Hydroxytetradecanoyl-CoA + NAD+ <=> 3-Oxotetradecanoyl-CoA + NADH (R04739, EC 1.1.1.35). Catalysed by 3-hydroxyacyl-CoA dehydrogenase: QNI29_17155.
Step 8: 3-Oxotetradecanoyl-CoA <=> Lauroyl-CoA + Acetyl-CoA. Lauroyl-CoA + Acetyl-CoA <=> CoA + 3-Oxotetradecanoyl-CoA (R03858, EC 2.3.1.16). Catalysed by acetyl-CoA acyltransferase: QNI29_17150.
Step 9: Lauroyl-CoA => 2-trans-Dodecenoyl-CoA. Lauroyl-CoA + FAD <=> 2-trans-Dodecenoyl-CoA + FADH2 (R03857, EC 1.3.8.7). Catalysed by acyl-CoA dehydrogenase: QNI29_12690.
Step 10: 2-trans-Dodecenoyl-CoA <=> (S)-3-Hydroxydodecanoyl-CoA. (S)-3-Hydroxydodecanoyl-CoA <=> 2-trans-Dodecenoyl-CoA + H2O (R04170, EC 4.2.1.17). Catalysed by enoyl-CoA hydratase: QNI29_13970; enoyl-CoA hydratase: QNI29_15590.
Step 11: (S)-3-Hydroxydodecanoyl-CoA <=> 3-Oxododecanoyl-CoA. (S)-3-Hydroxydodecanoyl-CoA + NAD+ <=> 3-Oxododecanoyl-CoA + NADH + H+ (R04741, EC 1.1.1.35). Catalysed by 3-hydroxyacyl-CoA dehydrogenase: QNI29_17155.
Step 12: 3-Oxododecanoyl-CoA <=> Decanoyl-CoA + Acetyl-CoA. Decanoyl-CoA + Acetyl-CoA <=> CoA + 3-Oxododecanoyl-CoA (R04742, EC 2.3.1.16). Catalysed by acetyl-CoA acyltransferase: QNI29_17150.
Step 13: Decanoyl-CoA => trans-Dec-2-enoyl-CoA. Decanoyl-CoA + FAD <=> trans-Dec-2-enoyl-CoA + FADH2 (R04754, EC 1.3.8.7). Catalysed by acyl-CoA dehydrogenase: QNI29_12690.
Step 14: trans-Dec-2-enoyl-CoA <=> (S)-Hydroxydecanoyl-CoA. (S)-Hydroxydecanoyl-CoA <=> trans-Dec-2-enoyl-CoA + H2O (R04744, EC 4.2.1.17). Catalysed by enoyl-CoA hydratase: QNI29_13970; enoyl-CoA hydratase: QNI29_15590.
Step 15: (S)-Hydroxydecanoyl-CoA <=> 3-Oxodecanoyl-CoA. (S)-Hydroxydecanoyl-CoA + NAD+ <=> 3-Oxodecanoyl-CoA + NADH + H+ (R04743, EC 1.1.1.35). Catalysed by 3-hydroxyacyl-CoA dehydrogenase: QNI29_17155.
Step 16: 3-Oxodecanoyl-CoA <=> Octanoyl-CoA + Acetyl-CoA. Octanoyl-CoA + Acetyl-CoA <=> CoA + 3-Oxodecanoyl-CoA (R03778, EC 2.3.1.16). Catalysed by acetyl-CoA acyltransferase: QNI29_17150.
Step 17: Octanoyl-CoA => trans-Oct-2-enoyl-CoA. Octanoyl-CoA + FAD <=> trans-Oct-2-enoyl-CoA + FADH2 (R03777, EC 1.3.8.7). Catalysed by acyl-CoA dehydrogenase: QNI29_12690.
Step 18: trans-Oct-2-enoyl-CoA <=> (S)-3-Hydroxyoctanoyl-CoA. (S)-3-Hydroxyoctanoyl-CoA <=> trans-Oct-2-enoyl-CoA + H2O (R04746, EC 4.2.1.17). Catalysed by enoyl-CoA hydratase: QNI29_13970; enoyl-CoA hydratase: QNI29_15590.
Step 19: (S)-3-Hydroxyoctanoyl-CoA <=> 3-Oxooctanoyl-CoA. (S)-3-Hydroxyoctanoyl-CoA + NAD+ <=> 3-Oxooctanoyl-CoA + NADH + H+ (R04745, EC 1.1.1.35). Catalysed by 3-hydroxyacyl-CoA dehydrogenase: QNI29_17155.
Step 20: 3-Oxooctanoyl-CoA <=> Hexanoyl-CoA + Acetyl-CoA. Hexanoyl-CoA + Acetyl-CoA <=> CoA + 3-Oxooctanoyl-CoA (R04747, EC 2.3.1.16). Catalysed by acetyl-CoA acyltransferase: QNI29_17150.
Step 21: Hexanoyl-CoA => trans-Hex-2-enoyl-CoA. Hexanoyl-CoA + FAD <=> trans-Hex-2-enoyl-CoA + FADH2 (R04751, EC 1.3.8.1, 1.3.8.7). Catalysed by butyryl-CoA dehydrogenase: QNI29_19625; acyl-CoA dehydrogenase: QNI29_12690.
Step 22: trans-Hex-2-enoyl-CoA <=> (S)-Hydroxyhexanoyl-CoA. (S)-Hydroxyhexanoyl-CoA <=> trans-Hex-2-enoyl-CoA + H2O (R04749, EC 4.2.1.17). Catalysed by enoyl-CoA hydratase: QNI29_13970.
Step 23: (S)-Hydroxyhexanoyl-CoA <=> 3-Oxohexanoyl-CoA. (S)-Hydroxyhexanoyl-CoA + NAD+ <=> 3-Oxohexanoyl-CoA + NADH + H+ (R04748, EC 1.1.1.35). Catalysed by 3-hydroxyacyl-CoA dehydrogenase: QNI29_17155.
Step 24: 3-Oxohexanoyl-CoA <=> Butanoyl-CoA + Acetyl-CoA. Acetyl-CoA + Butanoyl-CoA <=> CoA + 3-Oxohexanoyl-CoA (R01177, EC 2.3.1.16, 2.3.1.9). Catalysed by acetyl-CoA C-acetyltransferase: QNI29_04240, QNI29_19640; acetyl-CoA acyltransferase: QNI29_17150.
Step 25: Butanoyl-CoA => Crotonoyl-CoA. Butanoyl-CoA + FAD <=> FADH2 + Crotonoyl-CoA (R01175, EC 1.3.8.1, 1.3.8.7). Catalysed by butyryl-CoA dehydrogenase: QNI29_19625; acyl-CoA dehydrogenase: QNI29_12690.
Step 26: Crotonoyl-CoA <=> (S)-3-Hydroxybutanoyl-CoA. (S)-3-Hydroxybutanoyl-CoA <=> Crotonoyl-CoA + H2O (R03026, EC 4.2.1.17). Catalysed by enoyl-CoA hydratase: QNI29_13970; enoyl-CoA hydratase: QNI29_15590.
Step 27: (S)-3-Hydroxybutanoyl-CoA <=> Acetoacetyl-CoA. (S)-3-Hydroxybutanoyl-CoA + NAD+ <=> Acetoacetyl-CoA + NADH + H+ (R01975, EC 1.1.1.35). Catalysed by 3-hydroxyacyl-CoA dehydrogenase: QNI29_17155.
Step 28: Acetoacetyl-CoA <=> Acetyl-CoA. 2 Acetyl-CoA <=> CoA + Acetoacetyl-CoA (R00238, EC 2.3.1.16, 2.3.1.9). Catalysed by acetyl-CoA C-acetyltransferase: QNI29_04240, QNI29_19640; acetyl-CoA acyltransferase: QNI29_17150.

Further reactions
Hexadecanoic acid <=> Palmitoyl-CoA. ATP + Hexadecanoic acid + CoA <=> AMP + Palmitoyl-CoA + Diphosphate (R01280, EC 6.2.1.3). Catalysed by long-chain-fatty-acid---CoA ligase: QNI29_04635, QNI29_15600.
Primary alcohol <=> Aldehyde. Primary alcohol + NAD+ <=> Aldehyde + NADH + H+ (R00623, EC 1.1.1.1). Catalysed by acetaldehyde dehydrogenase / alcohol dehydrogenase: adhE (QNI29_01755).
Aldehyde <=> Fatty acid. Aldehyde + NAD+ + H2O <=> Fatty acid + NADH + H+ (R00631, EC 1.2.1.3). Catalysed by aldehyde dehydrogenase (NAD+): QNI29_02240, QNI29_12095, QNI29_13630, QNI29_13960.
Fatty acid => alpha-Hydroxy fatty acid. [Reduced NADPH---hemoprotein reductase] + Fatty acid + Oxygen <=> alpha-Hydroxy fatty acid + [Oxidized NADPH---hemoprotein reductase] + H2O (R04121, EC 1.14.14.1). Catalysed by cytochrome P450 / NADPH-cytochrome P450 reductase: QNI29_07130.

The pathway described above: Fatty acid degradation - Pontibacillus chungwhensis
KEGG pathway pchu00071
Class: Metabolism > Lipid metabolism

Modules complete in this genome
beta-Oxidation, acyl-CoA synthesis (M00086)
beta-Oxidation (M00087)
